Organism: Daucus carota
Source: MapMan bin assignment (PLAZA 5.0)

ALA-ALIS flippase complex (25):
DCAR_015332, DCAR_010058, DCAR_024501, DCAR_021690, DCAR_023705, DCAR_026704, DCAR_007873, DCAR_030018, DCAR_030132, DCAR_026578, DCAR_008920, DCAR_004456, DCAR_009659, DCAR_000770, DCAR_003803, DCAR_006627, DCAR_026409, DCAR_022702, DCAR_010257, DCAR_013714, DCAR_003844, DCAR_007641, DCAR_026588, DCAR_007833, DCAR_016139

Scramblase (1):
DCAR_009002

MapMan bin: Lipid metabolism > lipid trafficking > endoplasmic reticulum-plastid lipid transfer > phospholipid transverse translocation
Identifier: 5.8.2.1
Parent bin: Lipid metabolism > lipid trafficking > endoplasmic reticulum-plastid lipid transfer
Child terms with annotated genes: Lipid metabolism > lipid trafficking > endoplasmic reticulum-plastid lipid transfer > phospholipid transverse translocation > ALA-ALIS flippase complex (25); Lipid metabolism > lipid trafficking > endoplasmic reticulum-plastid lipid transfer > phospholipid transverse translocation > phospholipid scramblase (1)
